A KEGG organism pathway
Organism: Roseivivax sp. THAF197b (Prokaryotes > Bacteria > Alphaproteobacteria > Roseivivax)
Projected from a reference pathway through KEGG orthologs, so not all of it need apply to this organism.

Reaction sequence 1 (genes listed for only part of it)
1) Chorismate <=> 4-Hydroxybenzoate. Reaction R01302. No gene is listed for this step.
2) 4-Hydroxybenzoate + all-trans-Polyprenyl diphosphate => 4-Hydroxy-3-polyprenylbenzoate. all-trans-Polyprenyl diphosphate + 4-Hydroxybenzoate <=> 4-Hydroxy-3-polyprenylbenzoate + Diphosphate (R05000, EC 2.5.1.39). Catalysed by 4-hydroxybenzoate polyprenyltransferase: ubiA (FIV09_16580).
3) 4-Hydroxy-3-polyprenylbenzoate => 2-Polyprenylphenol. Reaction R04985. No gene is listed for this step.
4) 2-Polyprenylphenol => 2-Polyprenyl-6-hydroxyphenol. Reaction R08768. No gene is listed for this step.
5) 2-Polyprenyl-6-hydroxyphenol => 2-Polyprenyl-6-methoxyphenol. 2-Polyprenyl-6-hydroxyphenol + S-Adenosyl-L-methionine <=> 2-Polyprenyl-6-methoxyphenol + S-Adenosyl-L-homocysteine (R08769, EC 2.1.1.222). Catalysed by 2-polyprenyl-6-hydroxyphenyl methylase / 3-demethylubiquinone-9 3-methyltransferase: ubiG1 (FIV09_05275), ubiG3 (FIV09_17630).
6) 2-Polyprenyl-6-methoxyphenol => 2-Methoxy-6-all-trans-polyprenyl-1,4-benzoquinol. 2-Polyprenyl-6-methoxyphenol + Oxygen <=> 2-Methoxy-6-all-trans-polyprenyl-1,4-benzoquinol + H2O (R12658, EC 1.14.13.-). Catalysed by 2-octaprenyl-6-methoxyphenol hydroxylase: ubiF1 (FIV09_05510), ubiF2 (FIV09_16710).
7) 2-Methoxy-6-all-trans-polyprenyl-1,4-benzoquinol => 5-Methoxy-2-methyl-3-(all-trans-polyprenyl)benzene-1,4-diol. S-Adenosyl-L-methionine + 2-Methoxy-6-all-trans-polyprenyl-1,4-benzoquinol <=> S-Adenosyl-L-homocysteine + 5-Methoxy-2-methyl-3-(all-trans-polyprenyl)benzene-1,4-diol (R09737, EC 2.1.1.201). Catalysed by demethylmenaquinone methyltransferase / 2-methoxy-6-polyprenyl-1,4-benzoquinol methylase: ubiE3 (FIV09_18255).
8) 5-Methoxy-2-methyl-3-(all-trans-polyprenyl)benzene-1,4-diol => 3-Demethylubiquinol. Reaction R12067. No gene is listed for this step.
9) 3-Demethylubiquinol => Ubiquinol. S-Adenosyl-L-methionine + 3-Demethylubiquinol <=> S-Adenosyl-L-homocysteine + Ubiquinol (R12657, EC 2.1.1.64). Catalysed by 2-polyprenyl-6-hydroxyphenyl methylase / 3-demethylubiquinone-9 3-methyltransferase: ubiG1, ubiG3.

Further reactions
* Demethylmenaquinol => Menaquinol. Demethylmenaquinol + S-Adenosyl-L-methionine <=> Menaquinol + S-Adenosyl-L-homocysteine (R09736, EC 2.1.1.163). Catalysed by demethylmenaquinone methyltransferase / 2-methoxy-6-polyprenyl-1,4-benzoquinol methylase: ubiE3.
* 3-(4-Hydroxyphenyl)pyruvate => Homogentisate. 3-(4-Hydroxyphenyl)pyruvate + Oxygen <=> Homogentisate + CO2 (R02521, EC 1.13.11.27). Catalysed by 4-hydroxyphenylpyruvate dioxygenase: hpd (FIV09_06185).
* 4-Hydroxybenzoyl-CoA => 4-Hydroxybenzoate. 4-Hydroxybenzoyl-CoA + H2O <=> 4-Hydroxybenzoate + CoA (R01301, EC 3.1.2.23). Catalysed by 4-hydroxybenzoyl-CoA thioesterase: FIV09_19065.
* 2-Polyprenyl-6-methoxyphenol + Oxygen <=> 2-Polyprenyl-6-methoxy-1,4-benzoquinone + H2O (R08773, EC 1.14.13.-). Catalysed by 2-octaprenyl-6-methoxyphenol hydroxylase: ubiF1, ubiF2.
* 2-Polyprenyl-6-methoxy-1,4-benzoquinone + S-Adenosyl-L-methionine <=> 2-Polyprenyl-3-methyl-6-methoxy-1,4-benzoquinone + S-Adenosyl-L-homocysteine (R08774). Catalysed by demethylmenaquinone methyltransferase / 2-methoxy-6-polyprenyl-1,4-benzoquinol methylase: ubiE3.

Compounds on the reference map, across all species
L-Tyrosine; 4-Hydroxybenzoate; p-Coumaroyl-CoA; Chorismate; Geranyl diphosphate; Geranylgeranyl diphosphate; Ubiquinol; trans-Cinnamate; Homogentisate; 4-Coumarate; Menaquinone; Isochorismate; 3-(4-Hydroxyphenyl)pyruvate; Phylloquinone; alpha-Tocopherol; gamma-Tocopherol; 2-Succinylbenzoate; 4-Hydroxybenzoyl-CoA; 2-Succinylbenzoyl-CoA; Phylloquinol; 1,4-Dihydroxy-2-naphthoate; (R)-3-(4-Hydroxyphenyl)lactate; 4-(beta-D-Glucosyloxy)benzoate; all-trans-Nonaprenyl diphosphate; Phytyl diphosphate; 2-Polyprenylphenol; (1R,6R)-6-Hydroxy-2-succinylcyclohexa-2,4-diene-1-carboxylate; Menaquinol; all-trans-Polyprenyl diphosphate; 4-Hydroxy-3-polyprenylbenzoate; Vitamin K1 epoxide; Spirodilactone; Geranylhydroquinone; 2-Phytyl-1,4-naphthoquinone; delta-Tocopherol; beta-Tocopherol; alpha-Tocotrienol; beta-Tocotrienol; gamma-Tocotrienol; delta-Tocotrienol; 1,4-Dihydroxy-2-naphthoyl-CoA; 2-Methyl-6-phytylquinol; 2,3-Dimethyl-5-phytylquinol; 2-Succinyl-5-enolpyruvyl-6-hydroxy-3-cyclohexene-1-carboxylate; Plastoquinol-9; Futalosine; Dehypoxanthine futalosine; Cyclic dehypoxanthine futalosine; 1,4-Dihydroxy-6-naphthoate; Shikonin; 2-Polyprenyl-6-hydroxyphenol; 2-Polyprenyl-6-methoxyphenol; 3,4-Dihydroxy-5-polyprenylbenzoate; 3-Methoxy-4-hydroxy-5-polyprenylbenzoate; 2-Methyl-6-solanyl-1,4-benzoquinol; Geranyl-hydroxybenzoate; 3''-Hydroxy-geranylhydroquinone; Deoxyshikonin; Dihydroechinofuran; Dihydroshikonofuran; Demethylmenaquinol; 2-Methoxy-6-all-trans-polyprenyl-1,4-benzoquinol; 5-Methoxy-2-methyl-3-(all-trans-polyprenyl)benzene-1,4-diol; 2,3-Epoxymenaquinone; 6-Geranylgeranyl-2-methylbenzene-1,4-diol; 6-Geranylgeranyl-2,3-dimethylbenzene-1,4-diol; 3-[(1-Carboxyvinyl)oxy]benzoate; 6-Amino-6-deoxyfutalosine; Demethylphylloquinol; 3-Demethylubiquinol; 2-Carboxy-1,4-naphthoquinone

This pathway is Ubiquinone and other terpenoid-quinone biosynthesis - Roseivivax sp. THAF197b.
KEGG pathway rot00130
Class: Metabolism > Metabolism of cofactors and vitamins

Ubiquinone (UQ), also called coenzyme Q, and plastoquinone (PQ) are electron carriers in oxidative phosphorylation and photosynthesis, respectively. The quinoid nucleus of ubiquinone is derived from the shikimate pathway; 4-hydroxybenzoate is directly formed from chorismate in bacteria, while it can be formed from either chorismate or tyrosine in yeast. The following biosynthesis of terpenoid moiety involves reactions of prenylation, decarboxylation, and three hydroxylations alternating with three methylations. The order of these reactions are somewhat different between bacteria and yeast. Phylloquinone (vitamin K1), menaquinone (vitamin K2), and tocopherol (vitamin E) are fat-soluble vitamins. Phylloquinone is a compound present in all photosynthetic plants serving as a cofactor for photosystem I-mediated electron transport. Menaquinone is an obligatory component of the electron-transfer pathway in bacteria.

Related pathways
* Oxidative phosphorylation; Phenylalanine, tyrosine and tryptophan biosynthesis; Terpenoid backbone biosynthesis
